Threonine biosynthesis in Pukyongia salina RR4-38

Genome GCF_002966125.1 (Bacteroidota); 2 of 3 orthologous groups present.

- ThrB, Homoserine kinase (COG0083; EC 2.7.1.39): C5O00_RS08305 (WP_105216419.1, 308 aa)
  L-homoserine + ATP = O-phospho-L-homoserine + ADP + H(+)
- ThrC, Threonine synthase (COG0498; EC 4.2.3.1): C5O00_RS08310 (WP_105216420.1, 432 aa)
  O-phospho-L-homoserine + H2O = L-threonine + phosphate
Not found in this genome: SrkA (COG2334)
